Molybdopterin biosynthesis in Adhaeribacter soli

Class: Cofactor biosynthesis. Proteins placed by automatic annotation (unreviewed entries).

Member: molybdopterin molybdotransferase (EC 2.10.1.1). Genes: F0P94_03140 (A0A5N1J7Z0)
  adenylyl-molybdopterin + molybdate = Mo-molybdopterin + AMP + H(+) [RHEA:35047]
Member: GTP 3',8-cyclase (EC 4.1.99.22). Genes: moaA (F0P94_03135, A0A5N1J596)
  GTP + AH2 + S-adenosyl-L-methionine = (8S)-3',8-cyclo-7,8-dihydroguanosine 5'-triphosphate + 5'-deoxyadenosine + L-methionine + A + H(+) [RHEA:49576]
Other members. Genes: moaC (F0P94_03145, A0A5N1J7L0), F0P94_02395 (A0A5N1J7Y4)
